Pathway: O-Antigen repeat unit biosynthesis - Kiritimatiella glycovorans
KEGG pathway vbl00542
Organism: Kiritimatiella glycovorans (Prokaryotes > Bacteria > Kiritimatiellota > Kiritimatiella)
The steps and any description are KEGG's general ones. This genome's genes are matched to them by orthology.
Class: Metabolism > Glycan biosynthesis and metabolism

O-antigen is a repetitive glycan polymer synthesized as the most variable part in the lipopolysaccharide (LPS) biosynthesis (map00541). Structural diversity of O-antigen repeat units results from genetic diversity as summarized here for completely sequenced Escherichia coli genomes, many of which are for pathogenic strains.

## Genes
tagO (L21SP4_00615): putative undecaprenyl-phosphate N-acetylglucosaminyl 1-phosphate transferase [K02851; EC 2.7.8.33, 2.7.8.35]
